# Hepatitis C - Saimiri boliviensis boliviensis (Bolivian squirrel monkey)
KEGG pathway sbq05160
Organism: Saimiri boliviensis boliviensis (Bolivian squirrel monkey) (Eukaryotes > Animals > Mammals > Primates)
Derived from the reference map by orthology, which does not show that the pathway is active here.
Class: Human Diseases > Infectious disease: viral

Hepatitis C virus (HCV) is a major cause of chronic liver disease. The HCV employ several strategies to perturb host cell immunity. After invasion, HCV RNA genome functions directly as an mRNA in the cytoplasm of the host cell and forms membrane-associated replication complexes along with non-structural proteins. Viral RNA can trigger the RIG-I pathway and interferon production during this process. Translated HCV protein products regulate immune response to inhibit the action of interferon. HCV core and NS5A proteins appear to be the most important molecules with regulatory functions that modulate transcription, cellular proliferation, and apoptosis.

Interactions and regulation (reference wiring, genes placed by orthology)
Key: -> activation, -| inhibition, => induced expression, =| repressed expression, --- binding, -+- dissociation, ..> indirect effect, -/- lost interaction, ... state change.
2-5A -> OAS2/OAS3/OAS1; RNASEL
DDX58 -> MAVS
MAVS -> CHUK/IKBKB/IKBKG (indirect effect)
MAVS --- TRAF3
TRAF3 -> the complex of TBK1 + IKBKE (indirect effect)
the complex of TBK1 + IKBKE -> IRF3/IRF7 (phosphorylation)
IRF3/IRF7 => IFNA13 group (IFNA13, IFNA21, IFNB1, 101032308 [IFNA], 101032622 [IFNA], 101034105 [IFNA], 101034416 [IFNA], 104649849 [IFNA]); IFNG; TNF; CXCL10
CHUK/IKBKB/IKBKG phosphorylates NFKBIA
NFKB1/RELA -+- NFKBIA
NFKB1/RELA => TNF; CXCL10
EIF2AK2 -> IFIT1/IFIT1B; EIF2S1
EIF2AK2 -> CHUK/IKBKB/IKBKG (phosphorylation)
IFIT1/IFIT1B -| EIF3E
TLR3 -> TICAM1
TICAM1 -> TRAF3; the complex of TRAF6 + RIPK1
IFNA13 group -> IFNAR1
IFNAR1 --- JAK1/TYK2
JAK1/TYK2 -> STAT1/STAT2 (phosphorylation)
STAT1/STAT2 --- IRF9
IRF9 => OAS2/OAS3/OAS1; EIF2AK2; IFIT1/IFIT1B; IRF7; MX1/MX2; RSAD2
SOCS3 -| STAT1/STAT2
EGF -> EGFR
EGFR --- GRB2
GRB2 --- SOS1/SOS2
SOS1/SOS2 -> HRAS/KRAS/NRAS
HRAS/KRAS/NRAS -> BRAF/RAF1/ARAF
BRAF/RAF1/ARAF -> MAP2K1/MAP2K2
MAP2K1/MAP2K2 -> MAPK3/MAPK1 (phosphorylation)
PIK3R1 group (PIK3R1, PIK3R2, PIK3R3, PIK3CB, PIK3CA, PIK3CD) -> Phosphatidylinositol-3,4,5-trisphosphate
Phosphatidylinositol-3,4,5-trisphosphate -> AKT1/AKT2/AKT3 (phosphorylation)
AKT1/AKT2/AKT3 -| GSK3B; BAD; CDKN1A (phosphorylation)
GSK3B -| CTNNB1
PPP2R1B group (PPP2R1B, PPP2R1A, PPP2R2C, PPP2R2D, PPP2R2B, PPP2R2A, PPP2CA, PPP2CB) -| STAT1/STAT2 (indirect effect)
PIAS1 -| STAT1/STAT2
YWHAQ group (YWHAQ, YWHAB, YWHAZ, YWHAE, YWHAG, YWHAH, 101035668 [YWHAB_Q_Z]) -| BRAF/RAF1/ARAF
TNF -> TNFRSF1A
TNFRSF1A --- TRADD
TRADD -> TRAF2; FADD
TRAF2 -> CHUK/IKBKB/IKBKG (indirect effect)
CHUK/IKBKB/IKBKG -> NFKBIA
FADD -> CASP8
CASP8 -> BID; CASP3
BID -> BAX; BAK1
BAK1 -> 101033270 [CYC]/101034412 [CYC]
101033270 [CYC]/101034412 [CYC] -> CASP9
CASP9 -> CASP3
BAX -> 101033270 [CYC]/101034412 [CYC]
TP53 => CDKN1A
CDKN1A -| CDK2/CDK4/CDK6
CDK2/CDK4/CDK6 -> RB1
RB1 -+- E2F1/E2F2/E2F3
PSME3 -> the complex of RXRA + NR1H3
the complex of RXRA + NR1H3 => CCND1; CDK4; MYC
the complex of RXRA + PPARA => CCND1; CDK4; MYC
FASLG -> FAS
FAS -> FADD
CFLAR -| CASP8
APAF1 --- CASP9

Genes
PIK3CB (101027982): phosphatidylinositol 4,5-bisphosphate 3-kinase catalytic subunit beta isoform isoform X1 [K00922; EC 2.7.1.153]
PIK3CA (101029768): phosphatidylinositol 4,5-bisphosphate 3-kinase catalytic subunit alpha isoform [K00922; EC 2.7.1.153]
PIK3CD (101052779): phosphatidylinositol 4,5-bisphosphate 3-kinase catalytic subunit delta isoform isoform X1 [K00922; EC 2.7.1.153]
RNASEL (101039040): 2-5A-dependent ribonuclease isoform X1 [K01165]
APAF1 (101048222): apoptotic protease-activating factor 1 [K02084]
CDK4 (101040767): cyclin-dependent kinase 4 [K02089; EC 2.7.11.22]
CDK6 (101040507): cyclin-dependent kinase 6 [K02091; EC 2.7.11.22]
CTNNB1 (101043327): catenin beta-1 isoform X1 [K02105]
BAD (101049631): bcl2-associated agonist of cell death [K02158]
BAX (101050177): apoptosis regulator BAX [K02159]
CASP3 (101029697): caspase-3 isoform X1 [K02187; EC 3.4.22.56]
CDK2 (101053477): cyclin-dependent kinase 2 [K02206; EC 2.7.11.22]
FADD (101046905): FAS-associated death domain protein [K02373]
NFKB1 (101035787): nuclear factor NF-kappa-B p105 subunit isoform X1 [K02580]
PIK3R1 (101032496): phosphatidylinositol 3-kinase regulatory subunit alpha isoform X1 [K02649]
PIK3R2 (101033359): phosphatidylinositol 3-kinase regulatory subunit beta [K02649]
PIK3R3 (101050592): phosphatidylinositol 3-kinase regulatory subunit gamma isoform X1 [K02649]
HRAS (101047663): GTPase HRas isoform X2 [K02833]
RIPK1 (101047042): receptor-interacting serine/threonine-protein kinase 1 isoform X1 [K02861; EC 2.7.11.1]
GSK3B (101051107): glycogen synthase kinase-3 beta isoform X2 [K03083; EC 2.7.11.26]
SOS1 (101036943): son of sevenless homolog 1 [K03099]
SOS2 (101046427): son of sevenless homolog 2 [K03099]
TNF (101031357): tumor necrosis factor isoform X2 [K03156]
TNFRSF1A (104649955): tumor necrosis factor receptor superfamily member 1A isoform X1 [K03158]
TRADD (101050794): tumor necrosis factor receptor type 1-associated DEATH domain protein isoform X1 [K03171]
TRAF2 (101035434): TNF receptor-associated factor 2 [K03173; EC 2.3.2.27]
TRAF3 (101043245): TNF receptor-associated factor 3 [K03174]
TRAF6 (101033308): TNF receptor-associated factor 6 isoform X1 [K03175; EC 2.3.2.27]
EIF2S1 (101032811): eukaryotic translation initiation factor 2 subunit 1 isoform X2 [K03237]
EIF3E (101039327): eukaryotic translation initiation factor 3 subunit E isoform X2 [K03250]
PPP2R1B (101033118): serine/threonine-protein phosphatase 2A 65 kDa regulatory subunit A beta isoform isoform X1 [K03456]
PPP2R1A (101034311): serine/threonine-protein phosphatase 2A 65 kDa regulatory subunit A alpha isoform [K03456]
PPP2R2C (101031700): protein phosphatase 2, regulatory subunit B, gamma [K04354]
PPP2R2D (101038903): serine/threonine-protein phosphatase 2A 55 kDa regulatory subunit B delta isoform isoform X1 [K04354]
PPP2R2B (101052911): LOW QUALITY PROTEIN: serine/threonine-protein phosphatase 2A 55 kDa regulatory subunit B beta isoform [K04354]
PPP2R2A (101054317): serine/threonine-protein phosphatase 2A 55 kDa regulatory subunit B alpha isoform isoform X1 [K04354]
EGF (101052478): pro-epidermal growth factor [K04357]
EGFR (101047461): epidermal growth factor receptor [K04361; EC 2.7.10.1]
GRB2 (101038666): growth factor receptor-bound protein 2 [K04364]
BRAF (101052142): serine/threonine-protein kinase B-raf isoform X2 [K04365; EC 2.7.11.1]
RAF1 (101054052): RAF proto-oncogene serine/threonine-protein kinase isoform X2 [K04366; EC 2.7.11.1]
MAP2K1 (101040361): dual specificity mitogen-activated protein kinase kinase 1 [K04368; EC 2.7.12.2]
MAP2K2 (101036151): dual specificity mitogen-activated protein kinase kinase 2 [K04369; EC 2.7.12.2]
MAPK3 (101038546): mitogen-activated protein kinase 3 [K04371; EC 2.7.11.24]
MAPK1 (101043202): mitogen-activated protein kinase 1 [K04371; EC 2.7.11.24]
MYC (101047066): myc proto-oncogene protein isoform X2 [K04377]
PPP2CA (101028752): serine/threonine-protein phosphatase 2A catalytic subunit alpha isoform [K04382; EC 3.1.3.16]
PPP2CB (101037428): serine/threonine-protein phosphatase 2A catalytic subunit beta isoform [K04382; EC 3.1.3.16]
FASLG (101035660): tumor necrosis factor ligand superfamily member 6 isoform X1 [K04389]
FAS (101035635): tumor necrosis factor receptor superfamily member 6 [K04390]
CASP8 (101053601): caspase-8 isoform X1 [K04398; EC 3.4.22.61]
CASP9 (101051525): caspase-9 isoform X1 [K04399; EC 3.4.22.62]
TP53 (101043647): cellular tumor antigen p53 [K04451]
AKT1 (101034861): RAC-alpha serine/threonine-protein kinase [K04456; EC 2.7.11.1]
AKT2 (101040766): RAC-beta serine/threonine-protein kinase isoform X1 [K04456; EC 2.7.11.1]
AKT3 (101045714): RAC-gamma serine/threonine-protein kinase isoform X1 [K04456; EC 2.7.11.1]
CHUK (101044006): inhibitor of nuclear factor kappa-B kinase subunit alpha [K04467; EC 2.7.11.10]
CCND1 (101047858): G1/S-specific cyclin-D1 isoform X1 [K04503]
IFNG (101033464): interferon gamma [K04687]
STAT3 (101049662): signal transducer and activator of transcription 3 [K04692]
IRF9 (101051991): LOW QUALITY PROTEIN: interferon regulatory factor 9 [K04693]
SOCS3 (101046533): suppressor of cytokine signaling 3 [K04696]
PIAS1 (101036739): E3 SUMO-protein ligase PIAS1 isoform X1 [K04706; EC 2.3.2.-]
CFLAR (101028366): CASP8 and FADD-like apoptosis regulator isoform X1 [K04724]
BID (101040331): BH3-interacting domain death agonist [K04726]
NFKBIA (101048714): NF-kappa-B inhibitor alpha [K04734]
RELA (101035406): transcription factor p65 [K04735]
IFNAR1 (101035044): interferon alpha/beta receptor 1 [K05130]
TLR3 (101049918): toll-like receptor 3 [K05401]
TBK1 (101053608): serine/threonine-protein kinase TBK1 [K05410; EC 2.7.11.10]
IRF3 (101033122): interferon regulatory factor 3 isoform X1 [K05411]
101032308: interferon alpha-8-like [K05414]
101032622: interferon alpha-2-like [K05414]
IFNA13 (101032943): interferon alpha-1/13 [K05414]
101034105: interferon alpha-8-like [K05414]
101034416: interferon alpha-5-like [K05414]
IFNA21 (101034728): interferon alpha-21 [K05414]
104649849: interferon alpha-5-like [K05414]
IFNB1 (101035681): interferon beta [K05415]
TICAM1 (101041287): TIR domain-containing adapter molecule 1 [K05842]
CLDN3 (101028531): claudin-3 [K06087]
101028968: uncharacterized protein LOC101028968 [K06087]
CLDN12 (101029400): claudin-12 [K06087]
CLDN4 (101029911): claudin-4 [K06087]
CLDN7 (101030947): claudin-7 [K06087]
CLDN5 (101033458): claudin-5 [K06087]
CLDN15 (101033923): claudin-15 [K06087]
CLDN23 (101035609): claudin-23 [K06087]
CLDN1 (101039259): claudin-1 [K06087]
CLDN16 (101039565): claudin-16 [K06087]
CLDN9 (101041538): claudin-9 [K06087]
CLDN6 (101041849): claudin-6 [K06087]
CLDN2 (101041994): claudin-2 [K06087]
CLDN20 (101043979): claudin-20 [K06087]
CLDN11 (101046803): claudin-11 [K06087]
CLDN8 (101046831): claudin-8 [K06087]
CLDN17 (101047147): claudin-17 [K06087]
CLDN10 (101050547): claudin-10 isoform X1 [K06087]
CLDN18 (101050561): claudin-18 isoform X2 [K06087]
101051867: claudin-12 [K06087]
CLDN19 (101052606): claudin-19 isoform X1 [K06087]
CLDN14 (101053096): claudin-14 [K06087]
CLDN22 (104652330): claudin-22 [K06087]
OCLN (101052327): occludin [K06088]
CD81 (101054480): LOW QUALITY PROTEIN: CD81 antigen [K06508]
RB1 (101038309): retinoblastoma-associated protein [K06618]
E2F3 (101034207): transcription factor E2F3 isoform X1 [K06620]
CDKN1A (101041919): cyclin-dependent kinase inhibitor 1 isoform X2 [K06625]
YWHAE (101040886): 14-3-3 protein epsilon isoform X1 [K06630]
PSME3 (101035032): proteasome activator complex subunit 3 isoform X1 [K06698]
IKBKB (101052971): inhibitor of nuclear factor kappa-B kinase subunit beta [K07209; EC 2.7.11.10]
IKBKG (101043425): NF-kappa-B essential modulator isoform X1 [K07210]
IKBKE (101027871): inhibitor of nuclear factor kappa-B kinase subunit epsilon isoform X1 [K07211; EC 2.7.11.10]
PPARA (101032215): peroxisome proliferator-activated receptor alpha [K07294]
KRAS (101047035): GTPase KRas isoform X1 [K07827]
NRAS (101036877): GTPase NRas [K07828]
RXRA (101044148): retinoic acid receptor RXR-alpha [K08524]
NR1H3 (101027381): oxysterols receptor LXR-alpha isoform X1 [K08536]
101033270: cytochrome c [K08738]
101034412: cytochrome c [K08738]
ARAF (101043605): serine/threonine-protein kinase A-Raf [K08845; EC 2.7.11.1]
E2F2 (101042612): transcription factor E2F2 [K09389]
IRF7 (101034616): interferon regulatory factor 7 [K09447]
JAK1 (101031615): tyrosine-protein kinase JAK1 [K11217; EC 2.7.10.2]
TYK2 (101028662): non-receptor tyrosine-protein kinase TYK2 [K11219; EC 2.7.10.2]
STAT1 (101030811): signal transducer and activator of transcription 1-alpha/beta [K11220]
STAT2 (101029836): signal transducer and activator of transcription 2 [K11221]
LDLR (101052112): low-density lipoprotein receptor [K12473]
DDX58 (101044233): probable ATP-dependent RNA helicase DDX58 [K12646; EC 5.6.2.6]
MAVS (101035231): mitochondrial antiviral-signaling protein [K12648]
CXCL10 (101032858): C-X-C motif chemokine 10 [K12671]
SCARB1 (101047508): scavenger receptor class B member 1 isoform X1 [K13885]
BAK1 (101041291): bcl-2 homologous antagonist/killer [K14021]
OAS2 (101043239): 2'-5'-oligoadenylate synthase 2 isoform X1 [K14216; EC 2.7.7.84]
OAS3 (101043563): 2'-5'-oligoadenylate synthase 3 [K14216; EC 2.7.7.84]
OAS1 (101043879): 2'-5'-oligoadenylate synthase 1 isoform X1 [K14216; EC 2.7.7.84]
IFIT1 (101032140): interferon-induced protein with tetratricopeptide repeats 1 [K14217]
IFIT1B (101034058): interferon-induced protein with tetratricopeptide repeats 1 [K14217]
MX1 (101040665): interferon-induced GTP-binding protein Mx [K14754]
MX2 (101040991): interferon-induced GTP-binding protein Mx [K14754]
RSAD2 (101054163): radical S-adenosyl methionine domain-containing protein 2 [K15045]
EIF2AK2 (101053943): interferon-induced, double-stranded RNA-activated protein kinase [K16195; EC 2.7.11.1]
101035668: 14-3-3 protein theta [K16197]
YWHAQ (101042265): 14-3-3 protein theta [K16197]
YWHAB (101046355): 14-3-3 protein beta/alpha [K16197]
YWHAZ (101047958): 14-3-3 protein zeta/delta [K16197]
YWHAG (101036879): 14-3-3 protein gamma [K16198]
YWHAH (101042478): 14-3-3 protein eta [K16198]
E2F1 (101029045): transcription factor E2F1 [K17454]
